Organism: Alloalcanivorax dieselolei B5, genome GCF_000300005.1 (Gammaproteobacteria); 5 of 8 orthologous groups of one pathway present.

- PdxB, 4-phosphoerythronate dehydrogenase (COG1052; EC 1.1.1.290): B5T_RS15235 (WP_014995420.1, 334 aa), B5T_RS20680 (WP_014996476.1, 324 aa)
  4-phospho-D-erythronate + NAD(+) = (R)-3-hydroxy-2-oxo-4-phosphooxybutanoate + NADH + H(+)
- dxs, Deoxyxylulose-5-phosphate synthase (COG1154; EC 2.2.1.7): B5T_RS04255 (WP_014993231.1, 640 aa)
  D-glyceraldehyde 3-phosphate + pyruvate + H(+) = 1-deoxy-D-xylulose 5-phosphate + CO2
- pdxA, 4-hydroxy-L-threonine phosphate dehydrogenase PdxA (COG1995; EC 1.1.1.262): B5T_RS04825 (WP_014993344.1, 325 aa)
  4-(phosphooxy)-L-threonine + NAD(+) = 3-amino-2-oxopropyl phosphate + CO2 + NADH
- pdxJ, Pyridoxine 5'-phosphate synthase PdxJ (COG0854; EC 2.6.99.2): B5T_RS07550 (WP_041716933.1, 242 aa)
  3-amino-2-oxopropyl phosphate + 1-deoxy-D-xylulose 5-phosphate = pyridoxine 5'-phosphate + phosphate + 2 H2O + H(+)
- pdxH, Pyridoxine/pyridoxamine 5'-phosphate oxidase (COG0259; EC 1.4.3.5): B5T_RS03550 (WP_014993090.1, 209 aa)
  (1) pyridoxamine 5'-phosphate + O2 + H2O = pyridoxal 5'-phosphate + H2O2 + NH4(+). (2) pyridoxine 5'-phosphate + O2 = pyridoxal 5'-phosphate + H2O2
Not found in this genome: pdxK (COG2240), SNZ1 (COG0214), SNZ2 (COG0311)

Pathway or system: Pyridoxal phosphate biosynthesis.
